RNA processing > ribonuclease activities > RNA-dependent RNase P complex
Marchantia polymorpha, MapMan bin assignment (PLAZA 5.0)

Identifier: 16.6.3
Parent bin: RNA processing > ribonuclease activities
Child terms with annotated genes: RNA processing > ribonuclease activities > RNA-dependent RNase P complex > component POP1 (1); RNA processing > ribonuclease activities > RNA-dependent RNase P complex > component RPP30/POP2 (1); RNA processing > ribonuclease activities > RNA-dependent RNase P complex > component RPP38/POP3 (1); RNA processing > ribonuclease activities > RNA-dependent RNase P complex > component RPP29/POP4 (1); RNA processing > ribonuclease activities > RNA-dependent RNase P complex > component RPP14/POP5 (1); RNA processing > ribonuclease activities > RNA-dependent RNase P complex > component RPP25/POP6 or RPP20/POP7 (1); RNA processing > ribonuclease activities > RNA-dependent RNase P complex > component RPP21 (2)

RNA processing > ribonuclease activities > RNA-dependent RNase P complex > component POP1 (1):
- Mapoly0039s0104

RNA processing > ribonuclease activities > RNA-dependent RNase P complex > component RPP30/POP2 (1):
Mapoly0041s0094

RNA processing > ribonuclease activities > RNA-dependent RNase P complex > component RPP38/POP3 (1):
- Mapoly0147s0029

RNA processing > ribonuclease activities > RNA-dependent RNase P complex > component RPP29/POP4 (1):
- Mapoly0065s0033

RNA processing > ribonuclease activities > RNA-dependent RNase P complex > component RPP14/POP5 (1):
- Mapoly0096s0024

RNA processing > ribonuclease activities > RNA-dependent RNase P complex > component RPP25/POP6 or RPP20/POP7 (1):
- Mapoly0007s0249

RNA processing > ribonuclease activities > RNA-dependent RNase P complex > component RPP21 (2):
- Mapoly0057s0052
- Mapoly0057s0058
